7,8-dihydroneopterin triphosphate biosynthesis in Acinetobacter amyesii

Class: Cofactor biosynthesis. Proteins placed by automatic annotation (unreviewed entries).

Sub-pathway: 7,8-dihydroneopterin triphosphate from GTP
Step 1 of 1: GTP cyclohydrolase I (EC 3.5.4.16). Genes: folE (B1202_09065, A0A1T1GYB4)
  GTP + H2O = 7,8-dihydroneopterin 3'-triphosphate + formate + H(+) [RHEA:17473]
